D-tagatose 6-phosphate degradation in Dickeya aquatica

Class: Carbohydrate metabolism. Proteins placed by automatic annotation (unreviewed entries).

Other members. Genes: gatY (DAQ1742_00326, A0A375A5V0), agaZ (DAQ1742_00322, A0A375A5W1)
